Organism: Algoriphagus sanaruensis. Proteins placed by automatic annotation (unreviewed entries).

Sub-pathway: protoheme from protoporphyrin-IX
Step 1 of 1: protoporphyrin ferrochelatase (EC 4.98.1.1); coproporphyrin ferrochelatase (EC 4.99.1.9). Genes: hemH (AO498_01170, A0A142EIM7)
  heme b + 2 H(+) = protoporphyrin IX + Fe(2+) [RHEA:22584]
  Fe-coproporphyrin III + 2 H(+) = coproporphyrin III + Fe(2+) [RHEA:49572]

Pathway: protoheme biosynthesis (porphyrin-containing compound metabolism) in Algoriphagus sanaruensis.
